# Folate transport and metabolism - Saccharothrix syringae
KEGG pathway ssyi04981
Organism: Saccharothrix syringae (Prokaryotes > Bacteria > Actinomycetota > Saccharothrix)
Genes are placed on KEGG's reference pathway by orthology. The organism may not use every step.
Class: Organismal Systems > Digestive system

Genes
* EKG83_03275: 5-formyltetrahydrofolate cyclo-ligase [K01934; EC 6.3.3.2]
* EKG83_19975: serine hydroxymethyltransferase [K00600; EC 2.1.2.1]
* EKG83_23750: glycine hydroxymethyltransferase [K00600; EC 2.1.2.1]
* EKG83_38155: serine hydroxymethyltransferase [K00600; EC 2.1.2.1]
* EKG83_12470: methionine synthase [K00548; EC 2.1.1.13]
